# Cationic antimicrobial peptide (CAMP) resistance - Streptomyces griseochromogenes
KEGG pathway sgs01503
Organism: Streptomyces griseochromogenes (Prokaryotes > Bacteria > Actinomycetota > Streptomyces)
Genes are placed on KEGG's reference pathway by orthology. The organism may not use every step.
Class: Human Diseases > Drug resistance: antimicrobial

[Interactions and regulation (reference wiring, genes placed by orthology)]
* AVL59_00600 [prtC] inhibits LL-37.

[Genes]
* AVL59_00600: calcium-binding protein [K01406; EC 3.4.24.40]
* AVL59_38625: N-acetylmuramoyl-L-alanine amidase [K01448; EC 3.5.1.28]
* AVL59_16825: hypothetical protein [K03673; EC 1.8.4.15]
* AVL59_00205: cyclophilin [K03767; EC 5.2.1.8]
